A KEGG organism pathway
Organism: Geobacter benzoatilyticus (Prokaryotes > Bacteria > Thermodesulfobacteriota > Geobacter)
Derived from the reference map by orthology, which does not show that the pathway is active here.

## Reactions
  Hydrogen selenide => Selenophosphoric acid. ATP + Hydrogen selenide + H2O <=> AMP + Selenophosphoric acid + Orthophosphate (R03595, EC 2.7.9.3). Catalysed by selenide, water dikinase: selD (JZM60_02410).
  L-Seryl-tRNA(Sec) + Selenophosphoric acid => L-Selenocysteinyl-tRNA(Sec). L-Seryl-tRNA(Sec) + Selenophosphoric acid <=> L-Selenocysteinyl-tRNA(Sec) + Orthophosphate (R08219, EC 2.9.1.1). Catalysed by L-seryl-tRNA(Ser) seleniumtransferase: JZM60_05815.
  Selenate => Adenylyl selenate. ATP + Selenate <=> Diphosphate + Adenylyl selenate (R04929, EC 2.7.7.4). Catalysed by sulfate adenylyltransferase subunit 1: cysN (JZM60_14465); sulfate adenylyltransferase subunit 2: cysD (JZM60_14470).
  L-Selenocystathionine => Selenohomocysteine. L-Selenocystathionine + H2O <=> Selenohomocysteine + Ammonia + Pyruvate (R04941, EC 4.4.1.13). Catalysed by cysteine-S-conjugate beta-lyase: JZM60_14505, JZM60_14510.
  Selenohomocysteine => L-Selenomethionine. Selenohomocysteine + 5-Methyltetrahydropteroyltri-L-glutamate <=> L-Selenomethionine + Tetrahydropteroyltri-L-glutamate (R09365, EC 2.1.1.13). Catalysed by 5-methyltetrahydrofolate--homocysteine methyltransferase: JZM60_08370; methionine synthase / methylenetetrahydrofolate reductase (NADH): JZM60_08150.
  L-Selenomethionine => Selenomethionyl-tRNA(Met). ATP + L-Selenomethionine + tRNA(Met) <=> AMP + Diphosphate + Selenomethionyl-tRNA(Met) (R04773, EC 6.1.1.10). Catalysed by methionyl-tRNA synthetase: metG (JZM60_15755).
  Selenite => Hydrogen selenide. Hydrogen selenide + 3 NADP+ + 3 H2O <=> Selenite + 3 NADPH + 5 H+ (R03596, EC 1.8.1.9). Catalysed by thioredoxin reductase (NADPH): trxB (JZM60_03330).
  Methylselenic acid => Methaneselenol. 2 NADPH + 2 H+ + Methylselenic acid <=> 2 NADP+ + 2 H2O + Methaneselenol (R09372, EC 1.8.1.9). Catalysed by thioredoxin reductase (NADPH): trxB.

This pathway is Selenocompound metabolism - Geobacter benzoatilyticus.
KEGG pathway gbz00450
Class: Metabolism > Metabolism of other amino acids
